A KEGG organism pathway
Organism: Marilutibacter maris (Prokaryotes > Bacteria > other Gammaproteobacteria > Marilutibacter)
Projected from a reference pathway through KEGG orthologs, so not all of it need apply to this organism.

Reaction sequence 1:
Step 1: L-Glutamate => L-Glutamyl 5-phosphate. ATP + L-Glutamate <=> ADP + L-Glutamyl 5-phosphate (R00239, EC 2.7.2.11). Catalysed by glutamate 5-kinase: C9I47_1925.
Step 2: L-Glutamyl 5-phosphate => L-Glutamate 5-semialdehyde. L-Glutamate 5-semialdehyde + Orthophosphate + NADP+ <=> L-Glutamyl 5-phosphate + NADPH + H+ (R03313, EC 1.2.1.41). Catalysed by glutamate-5-semialdehyde dehydrogenase: C9I47_1924.
Step 3: L-Glutamate 5-semialdehyde <=> (S)-1-Pyrroline-5-carboxylate. L-Glutamate 5-semialdehyde <=> (S)-1-Pyrroline-5-carboxylate + H2O (R03314). Non-enzymatic.
Step 4: (S)-1-Pyrroline-5-carboxylate <=> L-Proline. L-Proline + NADP+ <=> (S)-1-Pyrroline-5-carboxylate + NADPH + H+ (R01251, EC 1.5.1.2). Catalysed by pyrroline-5-carboxylate reductase: C9I47_0812.

Reaction sequence 2:
Step 1: L-Proline => (S)-1-Pyrroline-5-carboxylate. L-Proline + Quinone <=> (S)-1-Pyrroline-5-carboxylate + Hydroquinone (R01253, EC 1.5.5.2). Catalysed by RHH-type transcriptional regulator, proline utilization regulon repressor / proline dehydrogenase / delta 1-pyrroline-5-carboxylate dehydrogenase: C9I47_3050.
Step 2: (S)-1-Pyrroline-5-carboxylate <=> L-Glutamate 5-semialdehyde. L-Glutamate 5-semialdehyde <=> (S)-1-Pyrroline-5-carboxylate + H2O (R03314). Non-enzymatic.
Step 3: L-Glutamate 5-semialdehyde => L-Glutamate. L-Glutamate 5-semialdehyde + NADP+ + H2O <=> L-Glutamate + NADPH + H+ (R13148, EC 1.2.1.88). Catalysed by RHH-type transcriptional regulator, proline utilization regulon repressor / proline dehydrogenase / delta 1-pyrroline-5-carboxylate dehydrogenase: C9I47_3050.

Reaction sequence 3 (genes listed for only part of it):
Step 1: L-Arginine => Agmatine. L-Arginine <=> Agmatine + CO2 (R00566, EC 4.1.1.19). Catalysed by arginine decarboxylase: C9I47_3088.
Step 2: Agmatine => Putrescine. Reaction R01157. No gene is listed for this step.
Step 3: New starting compound: S-Adenosyl-L-methionine => S-Adenosylmethioninamine. S-Adenosyl-L-methionine + H+ <=> S-Adenosylmethioninamine + CO2 (R00178, EC 4.1.1.50). Catalysed by S-adenosylmethionine decarboxylase: C9I47_0671.
Step 4: S-Adenosylmethioninamine + Putrescine => Spermidine. S-Adenosylmethioninamine + Putrescine <=> 5'-Methylthioadenosine + Spermidine (R01920, EC 2.5.1.16). Catalysed by spermidine synthase: C9I47_3089, C9I47_0102.

Further reactions:
  gamma-L-Glutamylputrescine => gamma-Glutamyl-gamma-aminobutyraldehyde. gamma-L-Glutamylputrescine + H2O + Oxygen <=> gamma-Glutamyl-gamma-aminobutyraldehyde + Ammonia + Hydrogen peroxide (R07415, EC 1.4.3.-). Catalysed by gamma-glutamylputrescine oxidase: C9I47_1630.
  (S)-1-Pyrroline-5-carboxylate <=> L-Proline. L-Proline + NAD+ <=> (S)-1-Pyrroline-5-carboxylate + NADH + H+ (R01248, EC 1.5.1.2). Catalysed by pyrroline-5-carboxylate reductase: C9I47_0812.
  L-Arginine => L-Ornithine. L-Arginine + H2O <=> L-Ornithine + Urea (R00551, EC 3.5.3.1). Catalysed by arginase: C9I47_0614.
  4-Guanidinobutanamide => 4-Guanidinobutanoate. 4-Guanidinobutanamide + H2O <=> 4-Guanidinobutanoate + Ammonia (R03180, EC 3.5.1.4). Catalysed by amidase: C9I47_2307.
  N-Carbamoylputrescine => Putrescine. N-Carbamoylputrescine + H2O <=> Putrescine + CO2 + Ammonia (R01152, EC 3.5.1.53). Catalysed by N-carbamoylputrescine amidase: C9I47_1642.
  Putrescine => N-Acetylputrescine. Acetyl-CoA + Putrescine <=> CoA + N-Acetylputrescine (R01154, EC 2.3.1.57). Catalysed by diamine N-acetyltransferase: C9I47_2198.
  Creatinine => N-Methylhydantoin. Creatinine + H2O <=> N-Methylhydantoin + Ammonia (R02922, EC 3.5.4.21). Catalysed by cytosine/creatinine deaminase: C9I47_0478.
  L-Glutamate 5-semialdehyde => L-Glutamate. L-Glutamate 5-semialdehyde + NAD+ + H2O <=> L-Glutamate + NADH + H+ (R00245, EC 1.2.1.88). Catalysed by RHH-type transcriptional regulator, proline utilization regulon repressor / proline dehydrogenase / delta 1-pyrroline-5-carboxylate dehydrogenase: C9I47_3050.
  (S)-1-Pyrroline-5-carboxylate => L-Glutamate. (S)-1-Pyrroline-5-carboxylate + NAD+ + 2 H2O <=> L-Glutamate + NADH + H+ (R00707, EC 1.2.1.88). Catalysed by RHH-type transcriptional regulator, proline utilization regulon repressor / proline dehydrogenase / delta 1-pyrroline-5-carboxylate dehydrogenase: C9I47_3050.
  L-Proline => Hydroxyproline. L-Proline + 2-Oxoglutarate + Oxygen <=> Hydroxyproline + Succinate + CO2 (R01252, EC 1.14.11.2). Catalysed by prolyl 4-hydroxylase: C9I47_1877, C9I47_1166.
  L-1-Pyrroline-3-hydroxy-5-carboxylate => Hydroxyproline. Hydroxyproline + NAD+ <=> L-1-Pyrroline-3-hydroxy-5-carboxylate + NADH + H+ (R03291, EC 1.5.1.2). Catalysed by pyrroline-5-carboxylate reductase: C9I47_0812.
  L-1-Pyrroline-3-hydroxy-5-carboxylate => Hydroxyproline. Hydroxyproline + NADP+ <=> L-1-Pyrroline-3-hydroxy-5-carboxylate + NADPH + H+ (R03293, EC 1.5.1.2). Catalysed by pyrroline-5-carboxylate reductase: C9I47_0812.
  L-4-Hydroxyglutamate semialdehyde => L-erythro-4-Hydroxyglutamate. L-erythro-4-Hydroxyglutamate + NADH + H+ <=> L-4-Hydroxyglutamate semialdehyde + NAD+ + H2O (R05051, EC 1.2.1.88). Catalysed by RHH-type transcriptional regulator, proline utilization regulon repressor / proline dehydrogenase / delta 1-pyrroline-5-carboxylate dehydrogenase: C9I47_3050.
  L-erythro-4-Hydroxyglutamate => (4R)-4-Hydroxy-2-oxoglutarate. L-erythro-4-Hydroxyglutamate + 2-Oxoglutarate <=> (4R)-4-Hydroxy-2-oxoglutarate + L-Glutamate (R05052, EC 2.6.1.1). Catalysed by aspartate aminotransferase: C9I47_2303.
  L-1-Pyrroline-3-hydroxy-5-carboxylate => L-erythro-4-Hydroxyglutamate. L-1-Pyrroline-3-hydroxy-5-carboxylate + NAD+ + 2 H2O <=> L-erythro-4-Hydroxyglutamate + NADH + H+ (R04444, EC 1.2.1.88). Catalysed by RHH-type transcriptional regulator, proline utilization regulon repressor / proline dehydrogenase / delta 1-pyrroline-5-carboxylate dehydrogenase: C9I47_3050.
  L-1-Pyrroline-3-hydroxy-5-carboxylate => L-erythro-4-Hydroxyglutamate. L-1-Pyrroline-3-hydroxy-5-carboxylate + NADP+ + 2 H2O <=> L-erythro-4-Hydroxyglutamate + NADPH + H+ (R04445, EC 1.2.1.88). Catalysed by RHH-type transcriptional regulator, proline utilization regulon repressor / proline dehydrogenase / delta 1-pyrroline-5-carboxylate dehydrogenase: C9I47_3050.
  Peptide => L-Proline. Peptide + H2O <=> L-Proline + Peptide (R00135, EC 3.4.11.5). Catalysed by proline iminopeptidase: C9I47_2407, C9I47_1607.

Name of this pathway: Arginine and proline metabolism - Marilutibacter maris
KEGG pathway lmb00330
Class: Metabolism > Amino acid metabolism

Modules complete in this genome:
  Proline biosynthesis, glutamate => proline (M00015)
  Proline degradation, proline => glutamate (M00970)
